Target: TMPRSS7
Organism: Homo sapiens
Evidence: text mining, prediction, high-throughput screens or automatic expansion of pathway diagrams; not curated as such by hand
Identifier: Q7RTY8
Protein name: Transmembrane protease serine 7

Text-mined or predicted regulation:
1. Transcription factors without a cited paper, each regulates transcription of TMPRSS7: CTCF, FOXA1, GATA2, GATA3, STAT1, TFAP2C, TP53 [PAZAR, DoRothEA confidence D]